Pectin metabolism in Solanum lycopersicum

Organism: Solanum lycopersicum. PlantSEED functional roles with their genes and reactions; genes were assigned by protein similarity to curated Arabidopsis enzymes.

Polygalacturonate 4-alpha-galacturonosyltransferase (EC 2.4.1.43)
  genes: LOC101256305 (Solyc07g055930.2.1), LOC101254852 (Solyc10g074650.1.1), LOC101247095 (Solyc02g067060.2.1), LOC101264880 (Solyc02g088630.2.1), LOC101265404 (Solyc03g013630.2.1), LOC101245133 (Solyc12g010200.1.1), LOC101261832 (Solyc07g005360.2.1), LOC101256724 (Solyc01g112210.2.1), LOC101252577 (Solyc04g015270.2.1), LOC101250168 (Solyc10g017600.2.1), LOC101268802 (Solyc01g093970.2.1), LOC101246582 (Solyc02g089440.2.1), Solyc09g059320.1.1, Solyc09g059330.1.1, LOC101250314 (Solyc06g083310.2.1), LOC101256672 (Solyc04g064490.2.1), Solyc10g006500.2.1, LOC101259652 (Solyc07g064050.2.1)
  UDP => UDPgalacturonate
Polygalacturonase (EC 3.2.1.15)
  genes: LOC101265794 (Solyc02g068400.2.1), LOC101260647 (Solyc06g009200.2.1), Solyc01g087280.1.1, PG2 (Solyc10g080210.1.1), PS-2 (Solyc04g015530.1.1)
  H2O <=> 1-4-alpha-D-galacturonosyl
Pectinesterase (EC 3.1.1.11)
  genes: Solyc08g078640.1.1, LOC104648548 (Solyc07g065360.1.1), LOC101256106 (Solyc07g065350.1.1), Solyc09g075330.2.1, Solyc01g068120.2.1, Solyc03g123630.2.1, Solyc11g051030.1.1, LOC101244677 (Solyc06g084620.1.1), LOC101268391 (Solyc04g080530.2.1), LOC101244818 (Solyc01g109740.2.1), Solyc00g027770.2.1, LOC101245743 (Solyc03g123620.2.1), LOC101243787 (Solyc05g052120.2.1)
  H2O + Methylesterified-homogalacturonan <=> H+ + Methanol + 1-4-alpha-D-galacturonosyl

Class: Cell wall

MetaCyc pathways covered: homogalacturonan biosynthesis; xylogalacturonan biosynthesis